Pathway: Nucleotide excision repair - Chaetura pelagica (chimney swift)
KEGG pathway cpea03420
Organism: Chaetura pelagica (chimney swift) (Eukaryotes > Animals > Birds > other Neoaves)
Derived from the reference map by orthology, which does not show that the pathway is active here.
Class: Genetic Information Processing > Replication and repair

Nucleotide excision repair (NER) is a mechanism to recognize and repair bulky DNA damage caused by compounds, environmental carcinogens, and exposure to UV-light. In humans hereditary defects in the NER pathway are linked to at least three diseases: xeroderma pigmentosum (XP), Cockayne syndrome (CS), and trichothiodystrophy (TTD). The repair of damaged DNA involves at least 30 polypeptides within two different sub-pathways of NER known as transcription-coupled repair (TCR-NER) and global genome repair (GGR-NER). TCR refers to the expedited repair of lesions located in the actively transcribed strand of genes by RNA polymerase II (RNAP II). In GGR-NER the first step of damage recognition involves XPC-hHR23B complex together with XPE complex (in prokaryotes, uvrAB complex). The following steps of GGR-NER and TCR-NER are similar.

Genes
  RBX1 (104387596): E3 ubiquitin-protein ligase RBX1 [K03868; EC 2.3.2.32]
  CUL4A (104389020): cullin-4A [K10609]
  CUL4B (104388274): cullin-4B [K10609]
  DDB1 (104386493): DNA damage-binding protein 1 [K10610]
  DDB2 (104390410): LOW QUALITY PROTEIN: DNA damage-binding protein 2 [K10140]
  XPC (104390188): DNA repair protein complementing XP-C cells [K10838]
  RAD23B (104389196): UV excision repair protein RAD23 homolog B [K10839]
  CETN2 (104393956): centrin-2 [K10840]
  ERCC8 (104395636): DNA excision repair protein ERCC-8 isoform X1 [K10570]
  ERCC6 (104391118): DNA excision repair protein ERCC-6 [K10841]
  UVSSA (104391061): UV-stimulated scaffold protein A [K23720]
  POLR2B (104387176): DNA-directed RNA polymerase II subunit RPB2 [K03010; EC 2.7.7.6]
  POLR2C (104394747): DNA-directed RNA polymerase II subunit RPB3 [K03011]
  POLR2D (104385130): DNA-directed RNA polymerase II subunit RPB4 [K03012]
  POLR2E (104392459): DNA-directed RNA polymerases I, II, and III subunit RPABC1 [K03013]
  POLR2F (104395933): DNA-directed RNA polymerases I, II, and III subunit RPABC2 [K03014]
  POLR2H (104390351): DNA-directed RNA polymerases I, II, and III subunit RPABC3 isoform X1 [K03016]
  POLR2K (104396595): DNA-directed RNA polymerases I, II, and III subunit RPABC4 [K03009]
  104396229: DNA-directed RNA polymerase II subunit RPB11-a-like [K03008]
  CDK7 (104395687): cyclin-dependent kinase 7 [K02202; EC 2.7.11.22, 2.7.11.23]
  MNAT1 (104391429): CDK-activating kinase assembly factor MAT1 [K10842]
  CCNH (104388908): cyclin-H [K06634]
  ERCC3 (104387465): TFIIH basal transcription factor complex helicase XPB subunit [K10843; EC 5.6.2.4]
  GTF2H5 (104389530): general transcription factor IIH subunit 5 [K10845]
  GTF2H1 (104386737): general transcription factor IIH subunit 1 [K03141]
  104386984: general transcription factor IIH subunit 2 [K03142]
  GTF2H3 (104388709): general transcription factor IIH subunit 3 isoform X1 [K03143]
  104389030: DNA repair protein complementing XP-G cells-like [K10846]
  XPA (104391688): DNA repair protein complementing XP-A cells [K10847]
  RPA1 (104386496): replication protein A 70 kDa DNA-binding subunit [K07466]
  RPA2 (104393424): replication protein A 32 kDa subunit [K10739]
  RPA3 (104386375): replication protein A 14 kDa subunit [K10740]
  ERCC4 (104393767): DNA repair endonuclease XPF [K10848; EC 3.1.-.-]
  POLD2 (104392380): DNA polymerase delta subunit 2 [K02328]
  POLD3 (104389050): LOW QUALITY PROTEIN: DNA polymerase delta subunit 3 [K03504]
  POLE (104396662): DNA polymerase epsilon catalytic subunit A [K02324; EC 2.7.7.7]
  POLE2 (104394526): DNA polymerase epsilon subunit 2 [K02325; EC 2.7.7.7]
  POLE3 (104385832): DNA polymerase epsilon subunit 3 [K02326; EC 2.7.7.7]
  PCNA (104394359): proliferating cell nuclear antigen [K04802]
  RFC1 (104396321): replication factor C subunit 1 [K10754]
  RFC4 (104390278): replication factor C subunit 4 [K10755]
  RFC2 (104396220): replication factor C subunit 2 [K10755]
  RFC3 (104389388): replication factor C subunit 3 [K10756]
  RFC5 (104398759): replication factor C subunit 5 [K10756]
